Biotin biosynthesis in Sulfurifustis variabilis skN76

Genome GCF_002355415.1 (Gammaproteobacteria); 5 of 8 orthologous groups present.

- UbiE, Ubiquinone/menaquinone biosynthesis C-methylase UbiE/MenG (COG2226): SVA_RS02000 (WP_096462788.1, 249 aa), SVA_RS02205 (WP_197703329.1, 300 aa), SVA_RS02505 (WP_096458346.1, 219 aa), SVA_RS03680 (WP_096458974.1, 250 aa), SVA_RS04125 (WP_096459219.1, 372 aa), SVA_RS06155 (WP_096460324.1, 264 aa), SVA_RS06180 (WP_096460338.1, 282 aa), SVA_RS06415 (WP_096460422.1, 285 aa), SVA_RS06695 (WP_096462852.1, 204 aa), SVA_RS07435 (WP_096460630.1, 284 aa), SVA_RS07560 (WP_169924015.1, 230 aa), SVA_RS10630 (WP_096461199.1, 216 aa), SVA_RS12580 (WP_096461553.1, 261 aa), SVA_RS12940 (WP_096461619.1, 171 aa), SVA_RS12955 (WP_197703193.1, 260 aa), SVA_RS12975 (WP_096461625.1, 267 aa), SVA_RS13270 (WP_096461676.1, 273 aa), SVA_RS13375 (WP_096461692.1, 214 aa), SVA_RS13710 (WP_096461753.1, 283 aa), SVA_RS13980 (WP_096461803.1, 268 aa), SVA_RS14130 (WP_096461829.1, 276 aa), SVA_RS17630 (WP_096462453.1, 280 aa), SVA_RS17925 (WP_096462509.1, 262 aa), SVA_RS20035 (WP_096461551.1, 471 aa)
- BioF, 7-keto-8-aminopelargonate synthetase (COG0156; EC 2.3.1.47): SVA_RS02195 (WP_197703327.1, 389 aa)
- BioA, Adenosylmethionine-8-amino-7-oxononanoate aminotransferase (COG0161; EC 2.6.1.62): SVA_RS12435 (WP_096461529.1, 445 aa), SVA_RS17135 (WP_096462366.1, 449 aa)
- BioD, Dethiobiotin synthetase (COG0132; EC 6.3.3.3): SVA_RS02210 (WP_096458183.1, 228 aa)
- BirA2, Biotin-protein ligase (COG0340; EC 6.3.4.15): SVA_RS16600 (WP_169924152.1, 323 aa)
Not found in this genome: CypX (COG2124), BioW (COG1424), BioB (COG0502)
